# Chromatin organisation > DNA methylation > RNA-independent DNA methylation > ASI1-AIPP1-EDM2 chromatin silencing regulator complex > component ASI1/IBM2

Organism: Citrus clementina
Source: MapMan bin assignment (PLAZA 5.0)

Genes assigned to this bin (2):
- LOC18036046 (protein ANTI-SILENCING 1)
- LOC18054528 (protein ANTI-SILENCING 1)

Identifier: 12.5.2.5.1
Parent bin: Chromatin organisation > DNA methylation > RNA-independent DNA methylation > ASI1-AIPP1-EDM2 chromatin silencing regulator complex
